Acetyl-CoA biosynthesis in Paenibacillus albus

Class: Metabolic intermediate biosynthesis. Proteins placed by automatic annotation (unreviewed entries).

Sub-pathway: acetyl-CoA from acetate
Step 1 of 2: acetate kinase (EC 2.7.2.1). Genes: ackA (EJC50_14700, A0A3Q8X555)
  acetate + ATP = acetyl phosphate + ADP [RHEA:11352]
